Polypeptide chain elongation in Catenisphaera adipataccumulans

Class: Protein biosynthesis. Proteins placed by automatic annotation (unreviewed entries).

Other members. Genes: efp (HNQ47_001778, A0A7W8D0H2)
